phaeogem Pylaiella littoralis: cholesterol biosynthesis (algae, late side-chain reductase)
Organism: Pylaiella littoralis
5 reactions and 9 genes.

1. cycloeucalenol lyase (cyclopropane-decyclizing) (RXN-11876)
   31-norcycloartenol → 4α,14α-dimethyl-5α-cholesta-8,24-dien-3β-ol  (cytosol)
   Genes: (P_littoralis_Contig634_17_1) or (P_littoralis_Contig55_14_2)

2. sterol,NADPH:oxygen oxidoreductase (14-methyl cleaving) (RXN-11881)
   3 dioxygen + 3 a reduced [NADPH-hemoprotein reductase] + 4α,14α-dimethyl-5α-cholesta-8,24-dien-3β-ol → 4 H2O + 3 an oxidized [NADPH-hemoprotein reductase] + H+ + 4α-methyl-5α-cholesta-8,14,24-trien-3β-ol + formate  (cytosol)
   Genes: P_littoralis_Contig65_22_3

3. sterol,NADPH:oxygen oxidoreductase (14-methyl cleaving) (RXN-11878)
   4α-methyl-5α-cholesta-8,14,24-trien-3β-ol + NADPH + H+ → 4α-methyl-zymosterol + NADP+  (cytosol)
   Genes: (P_littoralis_Contig31_41_1) or (P_littoralis_Contig43_153_1)

4. RXN-11887
   5α-cholesta-7,24-dien-3β-ol + 2 a ferrocytochrome b5 + dioxygen + 2 H+ → 7-dehydrodesmosterol + 2 a ferricytochrome b5 + 2 H2O  (cytosol)
   Genes: (P_littoralis_Contig149_38_1) or (P_littoralis_Contig180_98_1)

5. RXN66-27
   7-dehydrodesmosterol + NADPH + H+ → desmosterol + NADP+  (cytosol)
   Genes: (P_littoralis_Contig46_169_1) or (P_littoralis_Contig454_32_1)

Genes: P_littoralis_Contig634_17_1, P_littoralis_Contig55_14_2, P_littoralis_Contig31_41_1, P_littoralis_Contig43_153_1, P_littoralis_Contig65_22_3, P_littoralis_Contig149_38_1, P_littoralis_Contig180_98_1, P_littoralis_Contig46_169_1, P_littoralis_Contig454_32_1